Organism: Corynebacterium pyruviciproducens ATCC BAA-1742. Proteins placed by automatic annotation (unreviewed entries).

Member: trehalose-phosphatase (EC 3.1.3.12). Genes: HMPREF1219_01409 (S2ZYP6)
  alpha,alpha-trehalose 6-phosphate + H2O = alpha,alpha-trehalose + phosphate [RHEA:23420]
Other members. Genes: HMPREF1219_00927 (S2ZIS3)

Pathway: trehalose biosynthesis (glycan biosynthesis) in Corynebacterium pyruviciproducens ATCC BAA-1742.
